Heme O biosynthesis in Microbacterium saperdae

Class: Porphyrin-containing compound metabolism. Proteins placed by automatic annotation (unreviewed entries).

Sub-pathway: heme O from protoheme
Step 1 of 1: heme o synthase (EC 2.5.1.141). Genes: ctaB (FB560_1525, A0A543BM30)
  heme b + (2E,6E)-farnesyl diphosphate + H2O = Fe(II)-heme o + diphosphate [RHEA:28070]
